A KEGG organism pathway
Organism: Tigriopus californicus (tidepool copepod) (Eukaryotes > Animals > other Arthropods > Crustaceans)
The steps and any description are KEGG's general ones. This genome's genes are matched to them by orthology.
Only part of this genome's gene assignments is listed here.

Interactions and regulation (reference wiring, genes placed by orthology)
131886167 [ATR] phosphorylates FANCI.
131877040 [WDR48] inhibits 131882958 [FANCL].
The complex of 131882958 [FANCL] + 131881735 [APITD1] + mRpL51 ubiquitinates FANCI and Fancd2.
Fancd2 activates 131879883 [FAN1].
131879883 [FAN1] activates the complex of Mlh1 + Pms2.
The complex of 131887812 [BLM] + 131891338 [RMI1] + Top3alpha binds RPA2.
131890989 [BRIP1] activates the complex of Mlh1 + Pms2.

Genes
Top3alpha (131879128): DNA topoisomerase 3-alpha-like [K03165; EC 5.6.2.1]
DNApol-eta (131889286): DNA polymerase eta [K03509; EC 2.7.7.7]
131889146: DNA polymerase iota [K03510; EC 2.7.7.7]
131890593: DNA polymerase kappa [K03511; EC 2.7.7.7]
Rev1 (131884775): DNA repair protein REV1 [K03515; EC 2.7.7.-]
spn-A (131887479): DNA repair protein RAD51 [K04482]
131886167: serine/threonine-protein kinase ATR [K06640; EC 2.7.11.1]
Mlh1 (131890396): DNA mismatch repair protein MLH1 [K08734]
mus81 (131877777): crossover junction endonuclease MUS81 [K08991; EC 3.1.22.-]
131882958: E3 ubiquitin-protein ligase FANCL-like [K10606; EC 2.3.2.27]
RPA2 (131884126): replication factor A2 [K10739]
mei-9 (131890782): DNA excision repair protein ERCC-4 [K10848; EC 3.1.-.-]
Ercc1 (131883544): DNA excision repair protein ERCC-1 [K10849]
Pms2 (131881337): DNA mismatch repair protein PMS2 [K10858]
Fancd2 (131885461): fanconi anemia group D2 protein [K10891]
FANCI (131879969): fanconi anemia group I protein [K10895]
mRpL51 (131877947): fanconi anemia-associated protein [K10898]
131887812: bloom syndrome protein [K10901; EC 5.6.2.4]
131891338: RecQ-mediated genome instability protein 1 [K10990]
131881735: centromere protein S [K11511]
131877040: WD repeat-containing protein 48 [K15361]
131890989: fanconi anemia group J protein [K15362; EC 5.6.2.3]
131879883: fanconi-associated nuclease 1 [K15363; EC 3.1.21.-, 3.1.4.1]

This pathway is Fanconi anemia pathway - Tigriopus californicus (tidepool copepod).
KEGG pathway tcf03460
Class: Genetic Information Processing > Replication and repair
